One subsystem of 2572089.3 (emmamglass/PATHGENN), a genome-scale metabolic model of TM7 phylum sp. oral taxon 952: 3 reactions and 3 genes.
The model file names no subsystems; reactions are grouped by the subsystem or pathway that their identifiers have in BiGG, VMH, KEGG or MetaCyc, so a group may be only a fragment of its pathway.
Gene identifiers with a prefix, such as toc:Toce_1429, appear to be sequence matches in KEGG and can belong to other species.

1. Aminomethyltransferase, EC 1.4.4.2, 1.8.1.4, 2.1.2.10
   Glycine + NAD + Tetrahydrofolate <=> 5-10-Methylenetetrahydrofolate + NADH + CO2 + NH3  (cytosol)
   Genes: toc:Toce_1429

2. Phosphoglycolate Phosphatase, Glyoxysomal, EC 3.1.3.18
   2-Phosphoglycolate + H2O => Phosphate + Glycolate  (cytosol)
   Genes: gbi:PG2T_11870

3. (S)-2-Hydroxy-Acid Oxidase, EC 1.1.3.15
   O2 + Glycolate => H2O2 + Glyoxalate  (cytosol)
   Genes: bcy:Bcer98_1018

Subsystem: Glyoxylate and dicarboxylate metabolism